superpathway of pyrimidine nucleobases salvage

Organism: Helianthus annuus
Source: SunflowerCyc enzyme list, placed on PMN pathways by enzyme name (computationally predicted pathway/genome database)

Reactions in order:
[pyrimidine nucleobases salvage I]
1. 5-phospho-α-D-ribose 1-diphosphate + uracil => diphosphate + UMP (EC 2.4.2.9; URACIL-PRIBOSYLTRANS-RXN)
   enzyme: uracil phosphoribosyltransferase, encoded by HanXRQChr07g0198281, HanXRQChr04g0124581, HanXRQChr05g0160261, HanXRQChr13g0408301, HanXRQChr14g0450681, HanXRQChr17g0548671, HanXRQChr06g0164251, HanXRQChr06g0177411, HanXRQChr03g0080441, HanXRQChr08g0207821
[UTP and CTP de novo biosynthesis]
2. ATP + UMP => ADP + UDP (EC 2.7.4.22, 2.7.4.14; RXN-12002)
   enzyme: UMP kinase, encoded by HanXRQChr16g0521511, HanXRQChr04g0095191, HanXRQChr09g0243651, HanXRQChr05g0147481, HanXRQChr13g0400101, HanXRQChr12g0363491, HanXRQChr14g0461551, HanXRQChr01g0028421, HanXRQChr11g0344061, HanXRQChr10g0305411
3. ATP + UDP => ADP + UTP (EC 2.7.4.6; UDPKIN-RXN)
   no enzyme is linked to this step in the database
4. ATP + UTP + L-glutamine + H2O => 2 H+ + ADP + phosphate + CTP + L-glutamate (EC 6.3.4.2; CTPSYN-RXN)
   enzyme: CTP synthetase, encoded by HanXRQChr10g0278911, HanXRQChr05g0137361, HanXRQChr14g0438831, HanXRQChr01g0000841

Genes (24): HanXRQChr07g0198281, HanXRQChr04g0124581, HanXRQChr05g0160261, HanXRQChr13g0408301, HanXRQChr14g0450681, HanXRQChr17g0548671, HanXRQChr06g0164251, HanXRQChr06g0177411, HanXRQChr03g0080441, HanXRQChr08g0207821, HanXRQChr16g0521511, HanXRQChr04g0095191, HanXRQChr09g0243651, HanXRQChr05g0147481, HanXRQChr13g0400101, HanXRQChr12g0363491, HanXRQChr14g0461551, HanXRQChr01g0028421, HanXRQChr11g0344061, HanXRQChr10g0305411, HanXRQChr10g0278911, HanXRQChr05g0137361, HanXRQChr14g0438831, HanXRQChr01g0000841

Identifier: PWY-7208
Pathway class: Pyrimidine Nucleotide Salvage
Sub-pathways: pyrimidine nucleobases salvage I; UTP and CTP de novo biosynthesis
Evidence in the reference record: computational

Summary (from the reference record of this pathway):
General Background The essential ribonucleoside triphosphates (UTP and CTP) can be synthesized either de novo (see superpathway of pyrimidine ribonucleotides de novo biosynthesis) or by utilizing free pyrimidine bases (uracil and cytosine) or their nucleosides (uridine and cytidine) by importing them from the environment. Both free bases and nucleosides can be imported into the cell by specialized transporters [PMID 8982282, 22616996, 22857534]. On the other hand, nucleotides (which are phosphorylated) can not be imported due to their negative charge, and thus can not be salvaged from the environment. Salvage is very important for many types of organisms and cells. Studies with the plant Arabidopsis thaliana showed that uracil salvage is necessary for early development [PMID 19563437] and that uridine salvage plays a crucial role in photoassimilate allocation and partioning [PMID 21828290]. The inability to salvage uracil caused a light-dependent dramatic pale-green to albino phenotype, dwarfism and the inability to produce viable progeny in loss-of-function mutants [PMID 19563437]. In mammals it is generally accepted that only the liver and kidney maintain de novo pyrimidine and purine synthesis, and supply other tissues and organs, including the brain, with pyrimidine nucleosides (mainly uridine) and purine nucleosides and bases for nucleotide synthesis [PMID 11782482, 15772079, 16769123]. Any of the pyrimidine bases and pyrimidine nucleosides can in theory serve as a total source of pyrimidine for ribonucleoside triphosphates biosynthesis (and subsequently for deoxyribonucleoside triphosphates synthesis). It is well documented that yeast prefer to salvage nucleobases, while animals prefer the salvage of nucleosides. About This Pathway The key enzyme in the salvage of the pyrimidine nucleobase uracil is (uracil phosphoribosyltransferase (EC 2.4.2.9) (UPRT), which transfers a phosphoribosyl group from 5-phospho-α-D-ribose 1-diphosphate (PRPP) to uracil, generating UMP in a single step. The enzyme is found in archaea, bacteria, lower eukaryotes and plants [PMID 16660311, 216696, 2189783, 8856065, 11773618, 14658380]. This pathway was shown to be the major route for uracil salvage in potato tubers [PMID 12244448]. Mammals lack the enzyme, and thereby are unable to perform the one-step salvage of uracil [PMID 15685165] and are limited to recycling pyrimidine nucleosides via uridine kinases (see pyrimidine ribonucleosides salvage I). Some archaea, bacteria and lower eukaryotes that possess the enzyme cytosine deaminase (EC 3.5.4.1) are also able to salvage exogenously supplied cytosine by converting it to uracil (see pyrimidine nucleobases salvage II). Once the nucleobases are converted to UMP, it can be phosphorylated to form the RNA building blocks UTP and CTP by the enzymes that participate in the de novo biosynthetic pathway, as described in the pathway UTP and CTP de novo biosynthesis.
